L-phenylalanine degradation II (anaerobic) in Candidatus Gallimonas intestinigallinarum
Subsystem of SRR22360831_bin.6 (ParkinsonLab/Chicken_microbiome), a genome-scale metabolic model of Candidatus Gallimonas intestinigallinarum. It holds 3 reactions and 2 genes.

1. L-Tryptophan:2-oxoglutarate aminotransferase (rxn00483_c0), EC 2.6.1.1, 2.6.1.57, 2.6.1.27
   2-Oxoglutarate + L-Tryptophan <-> L-Glutamate + Indolepyruvate  (cytosol)
   Genes: k141_112927_1494_2639 or k141_77009_7938_6916

2. L-Phenylalanine:2-oxoglutarate aminotransferase (rxn00493_c0), EC 2.6.1.1, 2.6.1.57, 2.6.1.27
   2-Oxoglutarate + L-Phenylalanine <-> L-Glutamate + Phenylpyruvate  (cytosol)
   Genes: k141_112927_1494_2639 or k141_77009_7938_6916

3. 5-Hydroxy-L-tryptophan:2-oxoglutarate aminotransferase (rxn01947_c0), EC 2.6.1.1, 2.6.1.57, 2.6.1.27
   2-Oxoglutarate + 5-Hydroxy-L-tryptophan <-> L-Glutamate + 5-Hydroxyindolepyruvate  (cytosol)
   Genes: k141_112927_1494_2639 or k141_77009_7938_6916

Genes: k141_112927_1494_2639, k141_77009_7938_6916